One subsystem of AGORA2 Escherichia coli ERR1203920, a genome-scale metabolic model of Escherichia coli ERR1203920, version 2.01: 6 reactions and 4 genes.

1. L-ascorbate 6-phosphate lactonase, EC 3.1.1.-
   L-ascorbate-6-phosphate + Water -> 3-keto-L-gulonate-6-phosphate + proton  (cytosol)
   Genes: ERR1203920.contigs.RAST.CDS.3199

2. galactarate dehydratase, EC 4.2.1.42
   D-Galactarate -> 5-Dehydro-4-deoxy-D-glucarate + Water  (cytosol)
   Genes: ERR1203920.contigs.RAST.CDS.2084

3. 5-dehydro-4-deoxyglucarate aldolase, EC 4.1.2.20
   5-Dehydro-4-deoxy-D-glucarate -> 2-Hydroxy-3-oxopropanoate + Pyruvate  (cytosol)
   Genes: ERR1203920.contigs.RAST.CDS.2081

4. 2-dehydro-3-deoxyglucarate aldolase (EC 4.1.2.20)
   2-Hydroxy-3-oxopropanoate + Pyruvate <-> 2-Dehydro-3-deoxy-D-glucarate  (cytosol)
   Genes: ERR1203920.contigs.RAST.CDS.2081

5. glucarate dehydratase, EC 4.2.1.40
   D-glucarate(2-) -> 5-Dehydro-4-deoxy-D-glucarate + Water  (cytosol)
   Genes: ERR1203920.contigs.RAST.CDS.1216

6. D-glucarate hydro-lyase, EC 4.2.1.40
   D-glucarate(2-) -> 2-Dehydro-3-deoxy-D-glucarate + Water  (cytosol)
   Genes: ERR1203920.contigs.RAST.CDS.1216

Subsystem: Ascorbate and aldarate metabolism